A KEGG organism pathway
Organism: Burkholderia cenocepacia H111 (Prokaryotes > Bacteria > Betaproteobacteria > Burkholderia)
Derived from the reference map by orthology, which does not show that the pathway is active here.

Reactions:
- Formaldehyde => Formate. Formaldehyde + NAD+ + H2O <=> Formate + NADH + H+ (R00604, EC 1.2.1.46). Catalysed by glutathione-independent formaldehyde dehydrogenase: fdhA (I35_6226).
- 2-Chloroethanol => Chloroacetaldehyde. 2-Chloroethanol + 2 Ferricytochrome c <=> Chloroacetaldehyde + 2 Ferrocytochrome c + 2 H+ (R05285, EC 1.1.2.8). Catalysed by alcohol dehydrogenase (cytochrome c): I35_6264.
- Chloroacetaldehyde => Chloroacetic acid. Chloroacetaldehyde + NAD+ + H2O <=> Chloroacetic acid + NADH + H+ (R05286, EC 1.2.1.3). Catalysed by aldehyde dehydrogenase (NAD+): I35_7291, I35_2484, I35_5951, I35_7136, I35_7415, I35_1748.
- Chloroacetic acid => Glycolate. Chloroacetic acid + H2O <=> Glycolate + Hydrochloric acid (R05287, EC 3.8.1.2, 3.8.1.3). Catalysed by 2-haloacid dehalogenase: I35_7406, I35_2048, I35_0371, I35_5001; haloacetate dehalogenase: I35_3039, I35_7734.
- trans-3-Chloro-2-propene-1-ol => trans-3-Chloroallyl aldehyde. trans-3-Chloro-2-propene-1-ol + NAD+ <=> trans-3-Chloroallyl aldehyde + NADH + H+ (R05233, EC 1.1.1.1). Catalysed by S-(hydroxymethyl)glutathione dehydrogenase / alcohol dehydrogenase: I35_2674; alcohol dehydrogenase, propanol-preferring: I35_7072, adhA (I35_5426).
- trans-3-Chloroallyl aldehyde => trans-3-Chloroacrylic acid. trans-3-Chloroallyl aldehyde + H2O <=> trans-3-Chloroacrylic acid + 2 H+ (R05237, EC 1.2.1.3). Catalysed by aldehyde dehydrogenase (NAD+): I35_7291, I35_2484, I35_5951, I35_7136, I35_7415, I35_1748.
- cis-3-Chloro-2-propene-1-ol => cis-3-Chloroallyl aldehyde. cis-3-Chloro-2-propene-1-ol + NAD+ <=> cis-3-Chloroallyl aldehyde + NADH + H+ (R05234, EC 1.1.1.1). Catalysed by S-(hydroxymethyl)glutathione dehydrogenase / alcohol dehydrogenase: I35_2674; alcohol dehydrogenase, propanol-preferring: I35_7072, adhA.
- cis-3-Chloroallyl aldehyde => cis-3-Chloroacrylic acid. cis-3-Chloroallyl aldehyde + H2O <=> cis-3-Chloroacrylic acid + 2 H+ (R05238, EC 1.2.1.3). Catalysed by aldehyde dehydrogenase (NAD+): I35_7291, I35_2484, I35_5951, I35_7136, I35_7415, I35_1748.

The pathway described above: Chloroalkane and chloroalkene degradation - Burkholderia cenocepacia H111
KEGG pathway bceo00625
Class: Metabolism > Xenobiotics biodegradation and metabolism
